Cysteine and methionine metabolism in unclassified Bacteroidales (metagenomic species pangenome msp_1978)
Subsystem of Gut microbiome atlas model msp_1978, a genome-scale metabolic model of unclassified Bacteroidales (metagenomic species pangenome msp_1978). It holds 24 reactions.
The model file names no subsystems; reactions are grouped by the subsystem or pathway that their identifiers have in BiGG, VMH, KEGG or MetaCyc, so a group may be only a fragment of its pathway.

reaction | equation | compartment | EC | gene rule | PMID
serine O-acetyltransferase | Acetyl-CoA + L-Serine => CoA + O-Acetyl-L-serine | cytosol | 2.3.1.30 | - | -
O3-Acetyl-L-serine acetate-lyase (adding hydrogen sulfide) | H2S + O-Acetyl-L-serine => Acetate + H+ + L-Cysteine | cytosol | 2.5.1.47, 2.5.1.65, 4.2.99.8 | - | -
O-Acetyl-L-homoserine succinate-lyase (adding cysteine) | L-Cysteine + O-Acetyl-L-homoserine <=> Acetate + Cystathionine | cytosol | 2.5.1.49, 4.2.99.9 | - | -
L-Cysteine L-homocysteine-lyase (deaminating) | H2O + L-Cysteine => NH3 + Pyruvate + H2S | cytosol | 4.1.99.1, 4.4.1.1, 4.4.1.8 | - | -
L-Cystine Lysteine-lyase (deaminating) | H2O + L-Cystine <=> NH3 + Pyruvate + Thiocysteine | cytosol | 4.4.1.1, 4.4.1.8 | - | -
O-Acetyl-L-homoserine acetate-lyase (adding methanethiol) | H2S + O-Acetyl-L-homoserine => Acetate + H+ + Homocysteine | cytosol | 2.5.1.49, 4.2.99.8, 4.2.99.10 | - | -
5-Methyltetrahydrofolate:L-homocysteine S-methyltransferase | 5-Methyltetrahydrofolate + Homocysteine => L-Methionine + Tetrahydrofolate | cytosol | 2.1.1.13, 2.1.1.14 | - | -
ATP:L-methione S-adenosyltransferase | H2O + ATP + L-Methionine <=> Phosphate + PPi + S-Adenosyl-L-methionine | cytosol | 2.5.1.6 | - | -
S-Adenosyl-L-methionine:DNA (cytosine-5-)-methyltransferase | S-Adenosyl-L-methionine + DNA cytosine => S-Adenosyl-homocysteine + H+ + DNA 5-methylcytosine | cytosol | 2.1.1.37 | - | -
S-Adenosyl-L-homocysteine homocysteinylribohydrolase | H2O + S-Adenosyl-homocysteine <=> Adenine + S-Ribosylhomocysteine | cytosol | 3.2.2.9 | - | -
Methylthioadenosine methylthioribohydrolase | H2O + 5-Methylthioadenosine <=> Adenine + 5-Methylthio-D-ribose | cytosol | 3.2.2.16, 3.2.2.9 | - | -
5'-Methylthioadenosine:orthophosphate | Phosphate + H+ + 5-Methylthioadenosine <=> Adenine + methylthioribose-1-phosphate | cytosol | 2.4.2.28 | - | -
L-Methionine methanethiol-lyase (deaminating) | H2O + L-Methionine <=> NH3 + 2-Oxobutyrate + MTTL | cytosol | 4.4.1.11 | - | -
2-keto-4-methylthiobutyrate transamination | L-Glutamate + 4-methylthio 2-oxobutyrate <=> 2-Oxoglutarate + L-Methionine | cytosol | 2.6.1.5, 2.6.1.57 | - | -
L-Cysteine:2-oxoglutarate aminotransferase | 2-Oxoglutarate + L-Cysteine <=> L-Glutamate + Mercaptopyruvate | cytosol | 2.6.1.3, 2.6.1.1 | - | -
L-Cysteate:2-oxoglutarate aminotransferase | 2-Oxoglutarate + L-Cysteate <=> L-Glutamate + 3-Sulfopyruvate | cytosol | 2.6.1.1 | - | -
3-Sulfino-L-alanine:2-oxoglutarate aminotransferase | L-Glutamate + 3-Sulfinopyruvate => 2-Oxoglutarate + 3-Sulfinoalanine | cytosol | 2.6.1.1 | - | -
3-Sulfino-L-alanine 4-carboxy-lyase | H+ + 3-Sulfinoalanine <=> L-Alanine + Sulfur dioxide | cytosol | 4.1.1.12 | - | -
O-Succinyl-L-homoserine succinate-lyase (adding cysteine) | H2S + O-Succinyl-L-homoserine => Succinate + H+ + Homocysteine | cytosol | 2.5.1.48, 4.2.99.9, 2.5.1.- | - | -
L-Serine hydro-lyase (deaminating) | L-Serine <=> H2O + Dehydroalanine | cytosol | 4.3.1.17 | - | -
Acetyl-CoA:L-homoserine O-acetyltransferase | Acetyl-CoA + L-Homoserine => CoA + O-Acetyl-L-homoserine | cytosol | 2.3.1.31 | - | -
O-Acetyl-L-homoserine acetate-lyase (adding methanethiol) | H2S2O3 + O-Acetyl-L-homoserine + trdrd => Acetate + Sulfite + Homocysteine + trdox | cytosol | 2.5.1.49 | - | -
Succinyl-CoA:L-homoserine O-succinyltransferase | Succinyl-CoA + L-Homoserine => CoA + O-Succinyl-L-homoserine | cytosol | 2.3.1.46 | - | -
O-Succinyl-L-homoserine succinate-lyase (adding cysteine) | H2O + O-Succinyl-L-homoserine => NH3 + Succinate + H+ + 2-Oxobutyrate | cytosol | 2.5.1.48, 4.2.99.9 | - | -